# Inositol phosphate metabolism - Methanocaldococcus jannaschii
KEGG pathway mja00562
Organism: Methanocaldococcus jannaschii (Prokaryotes > Archaea > Methanobacteriota > Methanocaldococcus)
Genes are placed on KEGG's reference pathway by orthology. The organism may not use every step.
Class: Metabolism > Carbohydrate metabolism

[Reactions]
1D-myo-Inositol 3-phosphate => myo-Inositol. 1D-myo-Inositol 3-phosphate + H2O <=> myo-Inositol + Orthophosphate (R01187, EC 3.1.3.25). Catalysed by myo-inositol-1(or 4)-monophosphatase: MJ_0109.
Inositol 1-phosphate => myo-Inositol. Inositol 1-phosphate + H2O <=> myo-Inositol + Orthophosphate (R01185, EC 3.1.3.25). Catalysed by myo-inositol-1(or 4)-monophosphatase: MJ_0109.
Glycerone phosphate => D-Glyceraldehyde 3-phosphate. D-Glyceraldehyde 3-phosphate <=> Glycerone phosphate (R01015, EC 5.3.1.1). Catalysed by triosephosphate isomerase (TIM): MJ_1528.
myo-Inositol 4-phosphate => myo-Inositol. myo-Inositol 4-phosphate + H2O <=> myo-Inositol + Orthophosphate (R01186, EC 3.1.3.25). Catalysed by myo-inositol-1(or 4)-monophosphatase: MJ_0109.

[Compounds on the reference map, across all species]
Acetyl-CoA; D-Glucose 6-phosphate; Glycerone phosphate; D-Glyceraldehyde 3-phosphate; myo-Inositol; D-Glucuronate; 3-Oxopropanoate; D-Tagaturonate; 1,2-Diacyl-sn-glycerol; 2,4,6/3,5-Pentahydroxycyclohexanone; Inositol 1-phosphate; 1-Phosphatidyl-D-myo-inositol; Phytic acid; 1D-myo-Inositol 1,4-bisphosphate; 1D-myo-Inositol 1,3,4-trisphosphate; D-myo-Inositol 1,4,5-trisphosphate; 1D-myo-Inositol 1,3,4,5-tetrakisphosphate; 1-Phosphatidyl-1D-myo-inositol 4-phosphate; 1D-myo-Inositol 1,3,4,5,6-pentakisphosphate; myo-Inositol 4-phosphate; D-Bornesitol; L-Bornesitol; 1D-myo-Inositol 3-phosphate; D-myo-Inositol 1,3-bisphosphate; D-myo-Inositol 3,4-bisphosphate; 3D-3,5/4-Trihydroxycyclohexane-1,2-dione; 1D-myo-Inositol 1,3,4,6-tetrakisphosphate; 1D-myo-Inositol 3,4,5,6-tetrakisphosphate; 1-Phosphatidyl-1D-myo-inositol 3-phosphate; D-myo-Inositol 1,2,4,5,6-pentakisphosphate; Inositol 1,2,3,5,6-pentakisphosphate; 1-Phosphatidyl-D-myo-inositol 4,5-bisphosphate; Phosphatidylinositol-3,4,5-trisphosphate; scyllo-Inositol; 2-Deoxy-5-keto-D-gluconic acid; 2-Deoxy-5-keto-D-gluconic acid 6-phosphate; 1-Phosphatidyl-1D-myo-inositol 3,4-bisphosphate; 1D-myo-Inositol 1,4,5,6-tetrakisphosphate; 1-Phosphatidyl-1D-myo-inositol 3,5-bisphosphate; 1-Phosphatidyl-1D-myo-inositol 5-phosphate; 5-Deoxy-D-glucuronate; CDP-1L-myo-inositol; Bis(1L-myo-inositol)-3,1'-phosphate 1-phosphate; 1D-chiro-Inositol; 1-Keto-D-chiro-inositol; 3-Dehydro-scyllo-inosose; 5-Dehydro-L-gluconate

[Related pathways]
Glycolysis / Gluconeogenesis; Citrate cycle (TCA cycle); Pentose and glucuronate interconversions; Glycerophospholipid metabolism
